EMBL GEMs Thermosediminibacter oceani DSM 16646: genome-scale metabolic model of Thermosediminibacter oceani DSM 16646
Built automatically with CarveMe from the RefSeq genome (Machado et al. 2018, PMID 30192979).

The model has 1196 reactions, 934 metabolites and 478 genes. Metabolites by compartment: cytosol 676, extracellular space 140, periplasm 118.
The model file names no subsystems; reactions are grouped by the subsystem or pathway that their identifiers have in BiGG, VMH, KEGG or MetaCyc, so a group may be only a fragment of its pathway.

Subsystems (reactions, genes):
- Exchange and demand reactions: 142, 0
- Cell Envelope Biosynthesis: 88, 29
- Glycerophospholipid metabolism: 84, 10
- Cofactor and Prosthetic Group Biosynthesis: 81, 60
- Nucleotide Salvage Pathway: 79, 34
- Transport, Inner Membrane: 71, 32
- Alternate Carbon Metabolism: 68, 45
- Transport: 62, 50
- Transport, Outer Membrane Porin: 48, 1
- Lipopolysaccharide Biosynthesis / Recycling: 31, 5
- Inorganic Ion Transport and Metabolism: 29, 10
- Transport, extracellular: 28, 10
- Membrane Lipid Metabolism: 25, 7
- Arginine and proline metabolism: 21, 14
- Reactions with no subsystem: 19, 15
- Methionine Metabolism: 18, 11
- Purine and Pyrimidine Biosynthesis: 17, 16
- Tyrosine, Tryptophan, and Phenylalanine Metabolism: 15, 19
- Murein Recycling: 14, 8
- Cysteine Metabolism: 13, 15
- Glycolysis / Gluconeogenesis: 13, 15
- Transport, Outer Membrane: 12, 1
- Threonine and Lysine Metabolism: 12, 11
- Folate Metabolism: 12, 8
- Pentose phosphate pathway: 10, 10
- Pyruvate metabolism: 7, 7
- Nucleotides and nucleic acids: 6, 5
- Glycine and Serine Metabolism: 6, 7
- Vitamins and Cofactor Biosynthesis: 6, 4
- Valine, leucine, and isoleucine metabolism: 6, 3
- Amino Acid Metabolism: 5, 3
- Alanine and Aspartate Metabolism: 5, 8
- Nitrogen metabolism: 5, 2
- Amino acids and related molecules: 5, 4
- Energy Metabolism: 5, 8
- Carbohydrates and related molecules: 5, 3
- Histidine metabolism: 5, 4
- Aromatic Compounds Degradation, B Ketoadipate pathway: 4, 1
- 4 hydroxyphenylacetate catabolism: 4, 2
- Nucleotide Metabolism: 4, 4
- Citric Acid Cycle: 4, 5
- Oxidative Phosphorylation: 4, 3
- Wood Ljungadhl Pathway: 4, 12
- Fatty Acid Metabolism: 4, 0
- Central Metabolism: 4, 8
- Murein Biosynthesis: 4, 2
- Tyrosine metabolism: 3, 1
- Riboflavin metabolism: 3, 3
- Methylglyoxal Metabolism: 3, 3
- Butanoate metabolism: 3, 3
- Pyrimidine metabolism: 3, 3
- Putative Transporters: 3, 1
- Glycine, serine, alanine, and threonine metabolism: 3, 2
- NAD Metabolism: 3, 2
- Anaplerotic Reactions: 3, 4
- TCA cycle: 2, 1
- Glycerolipid metabolism: 2, 2
- Tryptophan metabolism: 2, 3
- Purine metabolism: 2, 1
- Aromatic Compound degradation: 2, 0
- cyanophycin metabolism: 2, 2
- Membrane bioenergetics: 2, 1
- Folate biosynthesis: 2, 0
- Polyprenyl Metabolism: 2, 1
- Fructose and mannose metabolism: 2, 3
- Glutamate metabolism: 2, 2
- Glyoxylate Metabolism: 2, 1
- Nitrite metabolism: 2, 2
- Starch and sucrose metabolism: 2, 2
- Sugar Metabolism: 2, 0
- Biomass and maintenance functions: 2, 2
- Glycogen and sucrose metabolism: 2, 0
- Urea cycle and metabolism of amino groups: 1, 0
- Alternate Carbon, Butanediol Metabolism: 1, 4
- Nucleotides: 1, 1
- Coenzymes and prosthetic groups: 1, 0
- Stickland Reaction: 1, 1
- ARG transport: 1, 0
- Calvin cycle/Pentose phosphate pathway: 1, 0
- Inositol phosphate metabolism: 1, 0
- 1 2 Propanediol Catabolism: 1, 1
- Inositol Metabolism: 1, 0
- Nicotinate and nicotinamide metabolism: 1, 1
- Nitrate Reduction Pathway: 1, 0
- Propanoate metabolism: 1, 2
- Vitamin B6 metabolism: 1, 1
- Raffinose Metabolism: 1, 1
- Secondary transporters: 1, 0
- Oxidoreduction of electron transfer metabolites: 1, 0
- Cofactor and Prosthetic Group Metabolism: 1, 2
- Thiamine metabolism: 1, 0
- Sulfur metabolism: 1, 0
- Aminosugar metabolism: 1, 1

Biomass reaction Biomass reaction: 0.000215957 10-Formyltetrahydrofolate + 0.497466 L-Alanine + 0.000215957 S-Adenosyl-L-methionine + 0.286451 L-Arginine + 0.233442 L-Asparagine + 0.233442 L-Aspartate + 52.4155 ATP + 0.00504062 Calcium + 0.00504062 Chloride + 0.000557809 Coenzyme A + 9.68419e-05 Co2+ + 0.129292 CTP + 0.000686609 Cu2+ + 0.0886878 L-Cysteine + 0.0253397 DATP + 0.0261638 DCTP + 0.0261638 DGTP + 0.0253397 DTTP + 0.000215957 Flavin adenine dinucleotide oxidized + 0.00650293 Fe2+ + 0.00756142 Fe3+ + 0.254849 L-Glutamine + 0.254849 L-Glutamate + 0.59329 Glycine + 0.208303 GTP + 47.0666 H2O + 0.0917461 L-Histidine + 0.281354 L-Isoleucine + 0.189029 Potassium + 0.436303 L-Leucine + 0.332324 L-Lysine + 0.148832 L-Methionine + 0.00840103 Magnesium + 0.000215957 5,10-Methylenetetrahydrofolate + 0.000669178 Mn2+ + 9.68419e-05 Menaquinol 8 + 0.00177318 Nicotinamide adenine dinucleotide + 0.000432883 Nicotinamide adenine dinucleotide phosphate + 0.179414 L-Phenylalanine + 0.214074 L-Proline + 0.000215957 Pyridoxal 5'-phosphate + 0.000215957 Riboflavin + 0.208977 L-Serine + 0.004201 Sulfate + 0.000215957 5,6,7,8-Tetrahydrofolate + 0.000215957 Thiamine diphosphate + 0.245675 L-Threonine + 0.0550478 L-Tryptophan + 0.133541 L-Tyrosine + 0.0968419 Undecaprenyl-diphospho-N-acetylmuramoyl-(N-acetylglucosamine)-L-ala-D-glu-meso-2,6-diaminopimeloyl-D-ala-D-ala + 0.139553 UTP + 0.409798 L-Valine + 0.000330231 Zinc => 52.2462 ADP + 52.2462 H+ + 52.242 Phosphate + 0.749462 Diphosphate